Organism: Oropetium thomaeum
Source: MapMan bin assignment (PLAZA 5.0)

Enzyme MraY (2):
Ot_Chr3_g17909, Ot_Chr3_gn34186

Enzyme MurG (1):
Ot_Chr3_gn33772

MapMan bin: Cell cycle organisation > organelle division > plastid division > peptidoglycan system > GlcNAc:UDP-N-acetylmuramic acid pentapeptide-PP-undecaprenol formation
Identifier: 13.6.1.8.3
Parent bin: Cell cycle organisation > organelle division > plastid division > peptidoglycan system
Child terms with annotated genes: Cell cycle organisation > organelle division > plastid division > peptidoglycan system > GlcNAc:UDP-N-acetylmuramic acid pentapeptide-PP-undecaprenol formation > enzyme MraY (2); Cell cycle organisation > organelle division > plastid division > peptidoglycan system > GlcNAc:UDP-N-acetylmuramic acid pentapeptide-PP-undecaprenol formation > enzyme MurG (1)
